One subsystem of EMBL GEMs Leifsonia rubra CMS 76R, a genome-scale metabolic model of Leifsonia rubra CMS 76R: 8 reactions and 5 genes.
The model file names no subsystems; reactions are grouped by the subsystem or pathway that their identifiers have in BiGG, VMH, KEGG or MetaCyc, so a group may be only a fragment of its pathway.

reaction | equation | compartment | EC | gene rule | PMID
Aldehyde dehydrogenase  propanal  NAD | H2O + NAD+ + Propanal -> 2 H+ + NADH + Propionate (n-C3:0) | cytosol | - | WP_021808491.1 | -
Aldehyde dehydrogenase  aminoacetaldehyde  NAD | H2O + NAD+ + Aminoacetaldehyde -> Glycine + H+ + NADH | cytosol | - | WP_021808491.1 | -
Aldehyde dehydrogenase  hexanal  NAD | H2O + NAD+ + Hexanal -> 2 H+ + Hexanoate (n-C6:0) + NADH | cytosol | 1.2.1.3, 1.2.1.36, 1.2.1.48 | WP_021808491.1 | -
Arabinose reductase | L-Arabinose + H+ + NADPH <-> NADP+ + L Arabinitol | cytosol | 1.1.1.2, 1.1.1.21 | WP_021810515.1 | -
FORAMD | H2O + Formamide -> Formate + Ammonium | cytosol | 3.5.1.49 | WP_035898538.1 | -
Glyoxalate carboligase | 2 Glyoxylate + H+ -> CO2 + 2 Hydroxy 3 oxopropanoate | cytosol | 4.1.1.47 | WP_021809271.1 | -
2 hydroxy 3 oxopropionate reductase  NAD | (R)-Glycerate + NAD+ <-> H+ + NADH + 2 Hydroxy 3 oxopropanoate | cytosol | 1.1.1, 1.1.1.60 | WP_084528236.1 | -
Inositol catabolic reactions  lumped | ATP + 2-Inosose -> ADP + Dihydroxyacetone phosphate + 2 H+ + Malonate semialdehyde | cytosol | - | - | -

Genes: WP_021808491.1, WP_021810515.1, WP_035898538.1, WP_021809271.1, WP_084528236.1

Subsystem: Carbohydrates and related molecules